Organism: Musa acuminata
Source: MapMan bin assignment (PLAZA 5.0)

Genes assigned to this bin (1):
- Ma05_g21740

MapMan bin: DNA damage response > homologous recombination repair (HR) > DNA resection MRE11-RAD50-NBS1 (MRN) complex > component NBS1
Identifier: 14.3.3.3
Parent bin: DNA damage response > homologous recombination repair (HR) > DNA resection MRE11-RAD50-NBS1 (MRN) complex
